Fatty acid beta-oxidation in Soonwooa buanensis

Class: Lipid metabolism. Proteins placed by automatic annotation (unreviewed entries).

Member: 3-hydroxyacyl-CoA dehydrogenase (EC 1.1.1.35). Genes: SAMN05660477_00040 (A0A1T5CFT3)
  a (3S)-3-hydroxyacyl-CoA + NAD(+) = a 3-oxoacyl-CoA + NADH + H(+) [RHEA:22432]
